Phosphatidylethanolamine biosynthesis in Molothrus ater

Class: Phospholipid metabolism. Proteins placed by automatic annotation (unreviewed entries).

Other members. Genes: Pcyt2 (MOLATE_R12315, A0A7L3V1G2), Pisd (MOLATE_R15522, A0A7L3VAY7)
